Pathway: Pantothenate and CoA biosynthesis - Marinitoga sp. 1137
KEGG pathway marn00770
Organism: Marinitoga sp. 1137 (Prokaryotes > Bacteria > Thermotogota > Marinitoga)
Derived from the reference map by orthology, which does not show that the pathway is active here.
Only part of this genome's gene assignments is listed here.
Class: Metabolism > Metabolism of cofactors and vitamins

## Pantothenate biosynthesis, valine/L-aspartate => pantothenate (module M00119, partly present)
1. L-Valine <=> 3-Methyl-2-oxobutanoic acid. L-Valine + 2-Oxoglutarate <=> 3-Methyl-2-oxobutanoic acid + L-Glutamate (R01214, EC 2.6.1.42). Catalysed by branched-chain amino acid aminotransferase: LN42_01640.
2. 3-Methyl-2-oxobutanoic acid => 2-Dehydropantoate. 5,10-Methylenetetrahydrofolate + 3-Methyl-2-oxobutanoic acid + H2O <=> Tetrahydrofolate + 2-Dehydropantoate (R01226, EC 2.1.2.11). Catalysed by 3-methyl-2-oxobutanoate hydroxymethyltransferase: LN42_05890.
3. 2-Dehydropantoate <=> (R)-Pantoate. Reaction R02472.
4. New starting compound: L-Aspartate => beta-Alanine. L-Aspartate <=> beta-Alanine + CO2 (R00489, EC 4.1.1.11). Catalysed by aspartate 1-decarboxylase: LN42_04150.
5. (R)-Pantoate + beta-Alanine => Pantothenate. ATP + (R)-Pantoate + beta-Alanine <=> AMP + Diphosphate + Pantothenate (R02473, EC 6.3.2.1). Catalysed by pantoate--beta-alanine ligase: LN42_07940.

## Further reactions
D-4'-Phosphopantothenate => (R)-4'-Phosphopantothenoyl-L-cysteine. CTP + D-4'-Phosphopantothenate + L-Cysteine <=> CMP + Diphosphate + (R)-4'-Phosphopantothenoyl-L-cysteine (R04231, EC 6.3.2.5). Catalysed by phosphopantothenoylcysteine decarboxylase / phosphopantothenate---cysteine ligase: LN42_01600.
(R)-4'-Phosphopantothenoyl-L-cysteine => Pantetheine 4'-phosphate. (R)-4'-Phosphopantothenoyl-L-cysteine <=> Pantetheine 4'-phosphate + CO2 (R03269, EC 4.1.1.36). Catalysed by phosphopantothenoylcysteine decarboxylase / phosphopantothenate---cysteine ligase: LN42_01600.
Pantetheine 4'-phosphate <=> Dephospho-CoA. ATP + Pantetheine 4'-phosphate <=> Diphosphate + Dephospho-CoA (R03035, EC 2.7.7.3). Catalysed by pantetheine-phosphate adenylyltransferase: coaD (LN42_09805).
Pantothenate => D-4'-Phosphopantothenate. ATP + Pantothenate <=> ADP + D-4'-Phosphopantothenate (R03018, EC 2.7.1.33). Catalysed by type III pantothenate kinase: LN42_07645.
CoA + Apo-[acyl-carrier protein] => Acyl-carrier protein + Adenosine 3',5'-bisphosphate. CoA + Apo-[acyl-carrier protein] <=> Adenosine 3',5'-bisphosphate + Acyl-carrier protein (R01625, EC 2.7.8.7). Catalysed by holo-[acyl-carrier protein] synthase: LN42_01490.
5,6-Dihydrouracil <=> Uracil. 5,6-Dihydrouracil + NAD+ <=> Uracil + NADH + H+ (R00977, EC 1.3.1.1). Catalysed by dihydropyrimidine dehydrogenase (NAD+) subunit PreA: LN42_06090.
5,6-Dihydrouracil => 3-Ureidopropionate. 5,6-Dihydrouracil + H2O <=> 3-Ureidopropionate (R02269, EC 3.5.2.2). Catalysed by dihydropyrimidinase: LN42_09075.
Pantetheine => Pantetheine 4'-phosphate. ATP + Pantetheine <=> ADP + Pantetheine 4'-phosphate (R02971, EC 2.7.1.33). Catalysed by type III pantothenate kinase: LN42_07645.
N-((R)-Pantothenoyl)-L-cysteine => (R)-4'-Phosphopantothenoyl-L-cysteine. ATP + N-((R)-Pantothenoyl)-L-cysteine <=> ADP + (R)-4'-Phosphopantothenoyl-L-cysteine (R04391, EC 2.7.1.33). Catalysed by type III pantothenate kinase: LN42_07645.
